L-kynurenine degradation in Streptantibioticus cattleyicolor NRRL 8057 = DSM 46488

Class: Amino-acid degradation. Proteins placed by automatic annotation (unreviewed entries).

Sub-pathway: L-alanine and anthranilate from L-kynurenine
Step 1 of 1: kynureninase (EC 3.7.1.3). Genes: kynU (SCATT_33190, F8JVJ1)
  3-hydroxy-L-kynurenine + H2O = 3-hydroxyanthranilate + L-alanine + H(+) [RHEA:25143]
  L-kynurenine + H2O = anthranilate + L-alanine + H(+) [RHEA:16813]
